Target: COQ10A
Organism: Homo sapiens
Evidence: text mining, prediction, high-throughput screens or automatic expansion of pathway diagrams; not curated as such by hand
Identifier: Q96MF6
Protein name: Coenzyme Q-binding protein COQ10 homolog A, mitochondrial

Text-mined or predicted regulation:
1. Transcription factors without a cited paper, each regulates transcription of COQ10A: CTCF, E2F4, EGR1, ETS1, HNF4A, MITF, PRDM14 [PAZAR, DoRothEA confidence D]

Intercellular roles and location: intracellular